# Thiamine metabolism - Lancefieldella parvula
KEGG pathway apv00730
Organism: Lancefieldella parvula (Prokaryotes > Bacteria > Actinomycetota > Lancefieldella)
Derived from the reference map by orthology, which does not show that the pathway is active here.
Class: Metabolism > Metabolism of cofactors and vitamins

[Reactions]
  Adenylyl-[sulfur-carrier protein] => Thiocarboxy-[sulfur-carrier protein]. [Enzyme]-S-sulfanylcysteine + Adenylyl-[sulfur-carrier protein] + Reduced acceptor <=> AMP + Thiocarboxy-[sulfur-carrier protein] + [Enzyme]-cysteine + Acceptor (R07461, EC 2.8.1.4). Catalysed by tRNA uracil 4-sulfurtransferase: Apar_0806.
  Thiamin monophosphate => Thiamine. Thiamin monophosphate + H2O <=> Thiamine + Orthophosphate (R02135, EC 3.1.3.100). Catalysed by ribosome biogenesis GTPase / thiamine phosphate phosphatase: Apar_1037.
  Thiamin diphosphate => Thiamin monophosphate. Thiamin diphosphate + H2O <=> Thiamin monophosphate + Orthophosphate (R00615, EC 3.6.1.-). Catalysed by ribosome biogenesis GTPase / thiamine phosphate phosphatase: Apar_1037.
  Thiamin diphosphate => Thiamin triphosphate. Thiamin diphosphate + ADP <=> Thiamin triphosphate + AMP (R11319, EC 2.7.4.3). Catalysed by adenylate kinase: Apar_1140.
  D-Glyceraldehyde 3-phosphate + Pyruvate => 1-Deoxy-D-xylulose 5-phosphate. Pyruvate + D-Glyceraldehyde 3-phosphate <=> 1-Deoxy-D-xylulose 5-phosphate + CO2 (R05636, EC 2.2.1.7). Catalysed by 1-deoxy-D-xylulose-5-phosphate synthase: Apar_0060.
  [Enzyme]-cysteine + L-Cysteine => [Enzyme]-S-sulfanylcysteine. [Enzyme]-cysteine + L-Cysteine <=> [Enzyme]-S-sulfanylcysteine + L-Alanine (R07460, EC 2.8.1.7). Catalysed by cysteine desulfurase: Apar_0913, Apar_0732.
